RNA processing > RNA modification > tRNA-derived fragment biogenesis
Lactuca sativa, MapMan bin assignment (PLAZA 5.0)

Identifier: 16.5.11
Parent bin: RNA processing > RNA modification
Child terms with annotated genes: RNA processing > RNA modification > tRNA-derived fragment biogenesis > T2-type RNase (RNS) (5)

RNA processing > RNA modification > tRNA-derived fragment biogenesis > T2-type RNase (RNS) (5):
Lsat_1_v5_gn_4_9761, Lsat_1_v5_gn_8_52560, Lsat_1_v5_gn_8_52600, Lsat_1_v5_gn_8_52620, Lsat_1_v5_gn_9_17140
